Organism: Blastomyces gilchristii SLH14081. Proteins placed by automatic annotation (unreviewed entries).

Other members. Genes: BDBG_01737 (A0A179UBV7)

Pathway: L-arabinan degradation (glycan metabolism) in Blastomyces gilchristii SLH14081.
